Target: FTL
Organism: Homo sapiens
Evidence: text mining, prediction, high-throughput screens or automatic expansion of pathway diagrams; not curated as such by hand
Identifier: P02792
Protein name: Ferritin light chain

Text-mined or predicted regulation:
- NFE2L2 (Nuclear factor erythroid 2-related factor 2) regulates transcription of FTL [PAZAR, DoRothEA confidence D; PMID 16217041]
- Transcription factors without a cited paper, each regulates transcription of FTL: BACH1, CEBPA, ETS1, FOS, FOXA1, HNF4A, MITF, STAT1, TFAP2C, VDR [PAZAR, DoRothEA confidence D]; BCLAF1, JUND, MAFF, MAFK, SIN3A, SMARCA4, TAL1, TBP [ENCODE-proximal]; EP300 [ENCODE-distal]; ETV4, PAX6, SIX5, USF2, ZBED1 [ReMap, DoRothEA confidence D]; RXRA [IntAct, DoRothEA confidence D]; SPI1 [ARACNe-GTEx, ENCODE-proximal, IntAct, DoRothEA confidence D]